Organism: Mixta theicola. Proteins placed by automatic annotation (unreviewed entries).

Sub-pathway: (R)-pantoate from 3-methyl-2-oxobutanoate
Step 1 of 2: 3-methyl-2-oxobutanoate hydroxymethyltransferase (EC 2.1.2.11). Genes: panB (COO59_11480, A0A2K1Q9B8)
  (6R)-5,10-methylene-5,6,7,8-tetrahydrofolate + 3-methyl-2-oxobutanoate + H2O = 2-dehydropantoate + (6S)-5,6,7,8-tetrahydrofolate [RHEA:11824]
Step 2 of 2: 2-dehydropantoate 2-reductase (EC 1.1.1.169). Genes: COO59_05660 (A0A2K1QC89)
  (R)-pantoate + NADP(+) = 2-dehydropantoate + NADPH + H(+) [RHEA:16233]

Sub-pathway: beta-alanine from L-aspartate
Step 1 of 1: aspartate 1-decarboxylase (EC 4.1.1.11). Genes: panD (COO59_11470, A0A2K1Q9G9)
  L-aspartate + H(+) = beta-alanine + CO2 [RHEA:19497]

Sub-pathway: (R)-pantothenate from (R)-pantoate and beta-alanine
Step 1 of 1: pantoate--beta-alanine ligase (AMP-forming) (EC 6.3.2.1). Genes: panC (COO59_11475, A0A2K1Q9A6)
  (R)-pantoate + beta-alanine + ATP = (R)-pantothenate + AMP + diphosphate + H(+) [RHEA:10912]

Pathway: (R)-pantothenate biosynthesis (cofactor biosynthesis) in Mixta theicola.
